Histidine metabolism - Oenanthe melanoleuca (Eastern black-eared wheatear)
KEGG pathway oma00340
Organism: Oenanthe melanoleuca (Eastern black-eared wheatear) (Eukaryotes > Animals > Birds > Passeriformes)
Derived from the reference map by orthology, which does not show that the pathway is active here.
Class: Metabolism > Amino acid metabolism

Histidine degradation, histidine => N-formiminoglutamate => glutamate (module M00045, complete in this genome):
1) L-Histidine => Urocanate. L-Histidine <=> Urocanate + Ammonia (R01168, EC 4.3.1.3). Catalysed by histidine ammonia-lyase: HAL (130267076).
2) Urocanate => 4-Imidazolone-5-propanoate. 4-Imidazolone-5-propanoate <=> Urocanate + H2O (R02914, EC 4.2.1.49). Catalysed by urocanate hydratase: UROC1 (130258203).
3) 4-Imidazolone-5-propanoate => N-Formimino-L-glutamate. 4-Imidazolone-5-propanoate + H2O <=> N-Formimino-L-glutamate (R02288, EC 3.5.2.7). Catalysed by imidazolonepropionase: AMDHD1 (130267079).
4) N-Formimino-L-glutamate => N-Formyl-L-glutamate. Reaction R02286. No gene is listed for this step.
5) N-Formyl-L-glutamate => L-Glutamate. Reaction R00525. No gene is listed for this step.
* Alternative to steps 4-5: N-Formimino-L-glutamate <=> L-Glutamate. 5-Formiminotetrahydrofolate + L-Glutamate <=> Tetrahydrofolate + N-Formimino-L-glutamate (R02287, EC 2.1.2.5). Catalysed by glutamate formiminotransferase / formiminotetrahydrofolate cyclodeaminase: FTCD (130255305).

Further reactions:
* N(pi)-Methyl-L-histidine => beta-Alanyl-N(pi)-methyl-L-histidine. ATP + N(pi)-Methyl-L-histidine + beta-Alanine <=> ADP + Orthophosphate + beta-Alanyl-N(pi)-methyl-L-histidine (R03286, EC 6.3.2.11). Catalysed by carnosine synthase: CARNS1 (130253395).
* beta-Alanyl-N(pi)-methyl-L-histidine => N(pi)-Methyl-L-histidine. beta-Alanyl-N(pi)-methyl-L-histidine + H2O <=> beta-Alanine + N(pi)-Methyl-L-histidine (R03288, EC 3.4.13.20). Catalysed by beta-Ala-His dipeptidase: CNDP1 (130248781).
* Imidazole-4-acetaldehyde => Imidazole-4-acetate. Imidazole-4-acetaldehyde + NAD+ + H2O <=> Imidazole-4-acetate + NADH + H+ (R04065, EC 1.2.1.3). Catalysed by aldehyde dehydrogenase (NAD+): ALDH2 (130259905), 130260329, 130260800, 130260801; aldehyde dehydrogenase family 9 member A1: ALDH9A1 (130256170); aldehyde dehydrogenase family 7 member A1: ALDH7A1 (130265522).
* N-Formyl-L-aspartate => L-Aspartate. N-Formyl-L-aspartate + H2O <=> Formate + L-Aspartate (R00526, EC 3.5.1.15). Catalysed by aspartoacylase: ASPA (130261014).
* L-Histidine => Carnosine. ATP + L-Histidine + beta-Alanine <=> ADP + Orthophosphate + Carnosine (R01164, EC 6.3.2.11). Catalysed by carnosine synthase: CARNS1.
* Carnosine => L-Histidine. Carnosine + H2O <=> beta-Alanine + L-Histidine (R01166, EC 3.4.13.18, 3.4.13.20). Catalysed by beta-Ala-His dipeptidase: CNDP1; cytosolic nonspecific dipeptidase: CNDP2 (130248780).
* L-Histidine => Histamine. L-Histidine <=> Histamine + CO2 (R01167, EC 4.1.1.22). Catalysed by histidine decarboxylase: HDC (130257550).
* Histamine => Imidazole-4-acetaldehyde. Histamine + Oxygen + H2O <=> Imidazole-4-acetaldehyde + Ammonia + Hydrogen peroxide (R02150, EC 1.4.3.22). Catalysed by diamine oxidase: AOC1 (130250363).
* Histamine => N-Methylhistamine. S-Adenosyl-L-methionine + Histamine <=> S-Adenosyl-L-homocysteine + N-Methylhistamine (R02155, EC 2.1.1.8). Catalysed by histamine N-methyltransferase: 130255399.
* N-Methylhistamine => Methylimidazole acetaldehyde. N-Methylhistamine + H2O + Oxygen <=> Methylimidazole acetaldehyde + Ammonia + Hydrogen peroxide (R04674, EC 1.4.3.22, 1.4.3.4). Catalysed by monoamine oxidase: 130250547, 130260120; diamine oxidase: AOC1.
* Methylimidazole acetaldehyde => Methylimidazoleacetic acid. Methylimidazole acetaldehyde + NAD+ + H2O <=> Methylimidazoleacetic acid + NADH + H+ (R04996, EC 1.2.1.5). Catalysed by aldehyde dehydrogenase (NAD(P)+): 130254514, 130254515.
* Carnosine => beta-Alanyl-N(pi)-methyl-L-histidine. S-Adenosyl-L-methionine + Carnosine <=> S-Adenosyl-L-homocysteine + beta-Alanyl-N(pi)-methyl-L-histidine (R02144, EC 2.1.1.22). Catalysed by carnosine N-methyltransferase: 130265625; carnosine N-methyltransferase: 130255525.

Modules complete in this genome:
* Histidine degradation, histidine => N-formiminoglutamate => glutamate (M00045)
